Receptor: ifngr1l
Organism: Danio rerio

Ligands in cell-cell communication lists:
- ifng1: listed by ConnectomeDB2025; inferred from the human pair; PMID 10811850, 10986460, 11250200, 12165521